# Valine, leucine and isoleucine biosynthesis - Thermoclostridium stercorarium subsp. stercorarium DSM 8532
KEGG pathway csd00290
Organism: Thermoclostridium stercorarium subsp. stercorarium DSM 8532 (Prokaryotes > Bacteria > Clostridia > Thermoclostridium)
The steps and any description are KEGG's general ones. This genome's genes are matched to them by orthology.
Class: Metabolism > Amino acid metabolism

[Valine/isoleucine biosynthesis, pyruvate => valine / 2-oxobutanoate => isoleucine (module M00019, complete in this genome)]
1) Pyruvate => (S)-2-Acetolactate. (S)-2-Acetolactate + CO2 <=> 2 Pyruvate (R00226, EC 2.2.1.6). Catalysed by acetolactate synthase I/II/III large subunit: Clst_1335; acetolactate synthase I/III small subunit: Clst_1333.
2) (S)-2-Acetolactate <=> 3-Hydroxy-3-methyl-2-oxobutanoic acid (R05071, EC 1.1.1.86). Catalysed by ketol-acid reductoisomerase: Clst_1332.
3) 3-Hydroxy-3-methyl-2-oxobutanoic acid <=> (R)-2,3-Dihydroxy-3-methylbutanoate. (R)-2,3-Dihydroxy-3-methylbutanoate + NADP+ <=> 3-Hydroxy-3-methyl-2-oxobutanoic acid + NADPH + H+ (R04440, EC 1.1.1.86). Catalysed by ketol-acid reductoisomerase: Clst_1332.
- Alternative to steps 2-3: (S)-2-Acetolactate => (R)-2,3-Dihydroxy-3-methylbutanoate. (R)-2,3-Dihydroxy-3-methylbutanoate + NADP+ <=> (S)-2-Acetolactate + NADPH + H+ (R04439, EC 1.1.1.86). Catalysed by ketol-acid reductoisomerase: Clst_1332.
4) (R)-2,3-Dihydroxy-3-methylbutanoate => 3-Methyl-2-oxobutanoic acid. (R)-2,3-Dihydroxy-3-methylbutanoate <=> 3-Methyl-2-oxobutanoic acid + H2O (R04441, EC 4.2.1.9). Catalysed by dihydroxy-acid dehydratase: Clst_1334.
5) 3-Methyl-2-oxobutanoic acid => L-Valine. L-Valine + 2-Oxoglutarate <=> 3-Methyl-2-oxobutanoic acid + L-Glutamate (R01214, EC 2.6.1.42). Catalysed by branched-chain amino acid aminotransferase: Clst_1230.
6) New starting compound: 2-Oxobutanoate => (S)-2-Aceto-2-hydroxybutanoate. Pyruvate + 2-Oxobutanoate <=> (S)-2-Aceto-2-hydroxybutanoate + CO2 (R08648, EC 2.2.1.6). Catalysed by acetolactate synthase I/II/III large subunit: Clst_1335; acetolactate synthase I/III small subunit: Clst_1333.
7) (S)-2-Aceto-2-hydroxybutanoate <=> (R)-3-Hydroxy-3-methyl-2-oxopentanoate (R05069, EC 1.1.1.86). Catalysed by ketol-acid reductoisomerase: Clst_1332.
8) (R)-3-Hydroxy-3-methyl-2-oxopentanoate <=> (R)-2,3-Dihydroxy-3-methylpentanoate. (R)-2,3-Dihydroxy-3-methylpentanoate + NADP+ <=> (R)-3-Hydroxy-3-methyl-2-oxopentanoate + NADPH + H+ (R05068, EC 1.1.1.86). Catalysed by ketol-acid reductoisomerase: Clst_1332.
9) (R)-2,3-Dihydroxy-3-methylpentanoate => (S)-3-Methyl-2-oxopentanoic acid. (R)-2,3-Dihydroxy-3-methylpentanoate <=> (S)-3-Methyl-2-oxopentanoic acid + H2O (R05070, EC 4.2.1.9). Catalysed by dihydroxy-acid dehydratase: Clst_1334.
10) (S)-3-Methyl-2-oxopentanoic acid => L-Isoleucine. L-Isoleucine + 2-Oxoglutarate <=> (S)-3-Methyl-2-oxopentanoic acid + L-Glutamate (R02199, EC 2.6.1.42). Catalysed by branched-chain amino acid aminotransferase: Clst_1230.

[Isoleucine biosynthesis, pyruvate => 2-oxobutanoate (module M00535, complete in this genome)]
1) Pyruvate => (R)-2-Methylmalate. Acetyl-CoA + Pyruvate + H2O <=> (R)-2-Methylmalate + CoA (R07399, EC 2.3.3.21). Catalysed by (R)-citramalate synthase: Clst_1496.
2) (R)-2-Methylmalate => 2-Methylmaleate. (R)-2-Methylmalate <=> 2-Methylmaleate + H2O (R03896, EC 4.2.1.35). Catalysed by 3-isopropylmalate/(R)-2-methylmalate dehydratase large subunit: Clst_1338; 3-isopropylmalate/(R)-2-methylmalate dehydratase small subunit: Clst_1337.
3) 2-Methylmaleate => D-erythro-3-Methylmalate. 2-Methylmaleate + H2O <=> D-erythro-3-Methylmalate (R03898, EC 4.2.1.35). Catalysed by 3-isopropylmalate/(R)-2-methylmalate dehydratase large subunit: Clst_1338; 3-isopropylmalate/(R)-2-methylmalate dehydratase small subunit: Clst_1337.
4) D-erythro-3-Methylmalate => 2-Oxobutanoate. 2-Oxobutanoate + CO2 + NADH + H+ <=> D-erythro-3-Methylmalate + NAD+ (R00994, EC 1.1.1.85). Catalysed by 3-isopropylmalate dehydrogenase: Clst_1336.

[Leucine biosynthesis, 2-oxoisovalerate => 2-oxoisocaproate (module M00432, complete in this genome)]
1) 3-Methyl-2-oxobutanoic acid + Acetyl-CoA => alpha-Isopropylmalate. alpha-Isopropylmalate + CoA <=> Acetyl-CoA + 3-Methyl-2-oxobutanoic acid + H2O (R01213, EC 2.3.3.13). Catalysed by 2-isopropylmalate synthase: Clst_1030.
2) alpha-Isopropylmalate <=> (2R,3S)-3-Isopropylmalate. alpha-Isopropylmalate <=> 2-Isopropylmaleate + H2O (R03968, EC 4.2.1.33). Catalysed by 3-isopropylmalate/(R)-2-methylmalate dehydratase large subunit: Clst_1338; 3-isopropylmalate/(R)-2-methylmalate dehydratase small subunit: Clst_1337. Then: (2R,3S)-3-Isopropylmalate <=> 2-Isopropylmaleate + H2O (R04001, EC 4.2.1.33). Catalysed by 3-isopropylmalate/(R)-2-methylmalate dehydratase large subunit: Clst_1338; 3-isopropylmalate/(R)-2-methylmalate dehydratase small subunit: Clst_1337.
3) (2R,3S)-3-Isopropylmalate => 4-Methyl-2-oxopentanoate. (2R,3S)-3-Isopropylmalate + NAD+ <=> (2S)-2-Isopropyl-3-oxosuccinate + NADH + H+ (R04426, EC 1.1.1.85). Catalysed by 3-isopropylmalate dehydrogenase: Clst_1336. Then: 4-Methyl-2-oxopentanoate + CO2 <=> (2S)-2-Isopropyl-3-oxosuccinate (R01652). Non-enzymatic.

[Further reactions]
- L-Leucine <=> 4-Methyl-2-oxopentanoate. L-Leucine + 2-Oxoglutarate <=> 4-Methyl-2-oxopentanoate + L-Glutamate (R01090, EC 2.6.1.42). Catalysed by branched-chain amino acid aminotransferase: Clst_1230.

[Modules complete in this genome]
- Valine/isoleucine biosynthesis, pyruvate => valine / 2-oxobutanoate => isoleucine (M00019)
- Isoleucine biosynthesis, pyruvate => 2-oxobutanoate (M00535)
- Leucine biosynthesis, 2-oxoisovalerate => 2-oxoisocaproate (M00432)
